MapMan bin: Protein biosynthesis > organelle machinery > translation elongation > elongation factor (EF-Ts)
Species: Aegilops tauschii
Database: MapMan bin assignment (PLAZA 5.0)
Identifier: 17.7.4.2
Parent bin: Protein biosynthesis > organelle machinery > translation elongation

Genes assigned to this bin (2):
- AET5Gv20269300
- AET7Gv20839100
